L-proline biosynthesis in Saccharicrinis fermentans DSM 9555 = JCM 21142

Class: Amino-acid biosynthesis. Proteins placed by automatic annotation (unreviewed entries).

Sub-pathway: L-glutamate 5-semialdehyde from L-glutamate
Step 2 of 2: glutamate-5-semialdehyde dehydrogenase (EC 1.2.1.41). Genes: proA (JCM21142_93622, W7Y1Z7)
  L-glutamate 5-semialdehyde + phosphate + NADP(+) = L-glutamyl 5-phosphate + NADPH + H(+) [RHEA:19541]

Sub-pathway: L-proline from L-glutamate 5-semialdehyde
Step 1 of 1: pyrroline-5-carboxylate reductase (EC 1.5.1.2). Genes: proC (JCM21142_93620, W7YB63)
  L-proline + NADP(+) = (S)-1-pyrroline-5-carboxylate + NADPH + 2 H(+) [RHEA:14109]
  L-proline + NAD(+) = (S)-1-pyrroline-5-carboxylate + NADH + 2 H(+) [RHEA:14105]

Not placed at a step:
Other members. Genes: JCM21142_93814 (W7Y2P9)
